One subsystem of EMBL GEMs Devosia limi DSM 17137, a genome-scale metabolic model of Devosia limi DSM 17137: 10 reactions and 12 genes.
The model file names no subsystems; reactions are grouped by the subsystem or pathway that their identifiers have in BiGG, VMH, KEGG or MetaCyc, so a group may be only a fragment of its pathway.

1. Oxoglutarate dehydrogenase (dihydrolipoamide S-succinyltransferase), EC 2.3.1.61
   Coenzyme A + S Succinyldihydrolipoamide → Succinyl-CoA + Dihydrolipoamide  (cytosol)
   Genes: WP_046135365.1

2. Succinyl-CoA synthetase (ADP-forming), EC 6.2.1.5
   ATP + Coenzyme A + Succinate ⇌ ADP + Phosphate + Succinyl-CoA  (cytosol)
   Genes: WP_046135362.1 and WP_046135363.1

3. Fumarase, EC 4.2.1.2
   Fumarate + H2O ⇌ L-Malate  (cytosol)
   Genes: WP_046134570.1

4. Malate dehydrogenase, EC 1.1.1.37
   L-Malate + Nicotinamide adenine dinucleotide ⇌ H+ + Nicotinamide adenine dinucleotide - reduced + Oxaloacetate  (cytosol)
   Genes: WP_046133472.1 or WP_046135361.1

5. Citrate synthase, EC 2.3.3.3
   Acetyl-CoA + H2O + Oxaloacetate → Citrate + Coenzyme A + H+  (cytosol)
   Genes: WP_046134516.1 or WP_046134517.1 or WP_046135992.1

6. Aconitase, EC 4.2.1.3
   Citrate ⇌ Isocitrate  (cytosol)
   Genes: WP_046133950.1

7. Aconitase (half-reaction B, Isocitrate hydro-lyase), EC 4.2.1.3
   Cis-Aconitate + H2O ⇌ Isocitrate  (cytosol)
   Genes: WP_046133950.1

8. Isocitrate dehydrogenase (NADP), EC 1.1.1.42
   Isocitrate + Nicotinamide adenine dinucleotide phosphate ⇌ 2-Oxoglutarate + CO2 + Nicotinamide adenine dinucleotide phosphate - reduced  (cytosol)
   Genes: WP_046134828.1

9. Aconitase (half-reaction A, Citrate hydro-lyase), EC 4.2.1.3
   Citrate ⇌ Cis-Aconitate + H2O  (cytosol)
   Genes: WP_046133950.1

10. Citrate lyase, EC 4.1.3.6
   Citrate → Acetate + Oxaloacetate  (cytosol)
   Genes: WP_046133524.1

Genes: WP_046133950.1, WP_046135365.1, WP_046133524.1, WP_046134516.1, WP_046134517.1, WP_046135992.1, WP_046134570.1, WP_046134828.1, WP_046133472.1, WP_046135361.1, WP_046135362.1, WP_046135363.1

Subsystem: Citric Acid Cycle